Glycine, serine and threonine metabolism in Varibaculum massiliense
Subsystem of 1852372.3 (emmamglass/ProbioticsAndWomensHealth), a genome-scale metabolic model of Varibaculum massiliense. It holds 18 reactions and 19 genes.
The model file names no subsystems; reactions are grouped by the subsystem or pathway that their identifiers have in BiGG, VMH, KEGG or MetaCyc, so a group may be only a fragment of its pathway.
The model names genes by KEGG entries, such as mcu:HMPREF0573_10378. These are probably homologs, not this organism's own genes.

- L-Homoserine + ATP → ADP + O-Phospho-L-homoserine + H+ in the cytosol. ATP:L-homoserine O-phosphotransferase (EC 2.7.1.39), encoded by mcu:HMPREF0573_10378.
- H2O + O-Phospho-L-homoserine → Phosphate + L-Threonine in the cytosol. O-Phospho-L-homoserine phospho-lyase (adding water) (EC 4.2.3.1, 4.2.99.2), encoded by tpy:CQ11_10270.
- L-Threonine → NH3 + 2-Oxobutyrate in the cytosol. L-serine dehydratase (EC 4.3.1.19), encoded by soo:FBF35_04395.
- L-Serine + Indoleglycerol phosphate ⇌ H2O + L-Tryptophan + Glyceraldehyde3-phosphate in the cytosol. Tryptophan Synthase (EC 4.2.1.20), encoded by rain:Rai3103_03610.
- S-Aminomethyldihydrolipoylprotein + Tetrahydrofolate ⇌ NH3 + 5-10-Methylenetetrahydrofolate + Dihydrolipolprotein in the cytosol. S-Aminomethyldihydrolipoylprotein:(6S)-Tetrahydrofolate Aminomethyltransferase (Ammonia-Forming) (EC 2.1.2.10), encoded by halj:G9465_05670.
- L-Serine + Tetrahydrofolate ⇌ H2O + Glycine + 5-10-Methylenetetrahydrofolate in the cytosol. 5,10-Methylenetetrahydrofolate:glycine hydroxymethyltransferase (EC 2.1.2.1), encoded by fnc:HMPREF0946_01282 or blut:EW640_14580.
- Dihydrolipolprotein + NAD ⇌ Lipoylprotein + NADH + H+ in the cytosol. dihydrolipoylprotein:NAD+ oxidoreductase (EC 1.8.1.4), encoded by soo:FBF35_05065.
- Ectoine + H2O ⇌ (2S)-2-acetamido-4-aminobutanoate in the cytosol. R09800 (EC 3.5.4.44), encoded by htq:FRZ44_08400 or don:BSK21_06450.
- L-Serine → NH3 + Pyruvate in the cytosol. L-Serine Ammonia-Lyase (EC 4.2.1.13, 4.3.1.17, 4.3.1.19), encoded by soo:FBF35_04395.
- NAD + L-Homoserine ⇌ NADH + H+ + L-Aspartate4-semialdehyde in the cytosol. Homoserine Dehydrogenase (EC 1.1.1.3), encoded by ard:AXF14_01105.
- 4-Phospho-L-aspartate + NADPH + H+ ⇌ L-Aspartate4-semialdehyde + NADP + Phosphate in the cytosol. Aspartate-Semialdehyde Dehydrogenase (EC 1.2.1.11), encoded by kci:CKCE_0405 or asg:FB03_05005.
- NADP + L-Homoserine ⇌ NADPH + H+ + L-Aspartate4-semialdehyde in the cytosol. Homoserine Dehydrogenase (EC 1.1.1.3), encoded by ard:AXF14_01105.
- L-Glutamate + L-Aspartate4-semialdehyde ⇌ L-2,4-Diaminobutyrate + 2-Oxoglutarate in the cytosol. L-2,4-diaminobutyrate:2-oxoglutarate 4-aminotransferase (EC 2.6.1.-, 2.6.1.76), encoded by thk:CCZ27_04215.
- phosphoserine + 2-Oxoglutarate ⇌ 3-Phosphonooxypyruvate + L-Glutamate in the cytosol. 3Php Transaminase (EC 2.6.1.52), encoded by tez:BKM78_05160.
- NAD + 3-Phosphoglycerate ⇌ NADH + H+ + 3-Phosphonooxypyruvate in the cytosol. Phosphoglycerate Dehydrogenase (EC 1.1.1.95), encoded by soo:FBF35_06615.
- Betaine aldehyde + H2O + NAD ⇌ BET + NADH + 2 H+ in the cytosol. Betaine-Aldehyde Dehydrogenase (EC 1.2.1.8), encoded by sno:Snov_3030 or lxy:O159_13180.
- H2O + NADP + Betaine aldehyde ⇌ NADPH + 2 H+ + BET in the cytosol. P-Cumic Alcohol:Nadp+ Oxidoreductase (EC 1.2.1.8), encoded by sno:Snov_3030 or lxy:O159_13180.
- ATP + L-Aspartate ⇌ ADP + 4-Phospho-L-aspartate in the cytosol. Aspartate Kinase (EC 2.7.2.4), encoded by soo:FBF35_09675.

Genes: mcu:HMPREF0573_10378, soo:FBF35_05065, rain:Rai3103_03610, halj:G9465_05670, htq:FRZ44_08400, don:BSK21_06450, soo:FBF35_04395, kci:CKCE_0405, asg:FB03_05005, ard:AXF14_01105, sno:Snov_3030, lxy:O159_13180, tez:BKM78_05160, tpy:CQ11_10270, fnc:HMPREF0946_01282, blut:EW640_14580, thk:CCZ27_04215, soo:FBF35_06615, soo:FBF35_09675